Tetrahydrofolate interconversion in Enteroscipio rubneri

Class: One-carbon metabolism. Proteins placed by automatic annotation (unreviewed entries).

Member: glycine hydroxymethyltransferase (EC 2.1.2.1). Genes: glyA (C2L71_02545, A0A2K2UEX7)
  (6R)-5,10-methylene-5,6,7,8-tetrahydrofolate + glycine + H2O = (6S)-5,6,7,8-tetrahydrofolate + L-serine [RHEA:15481]
Member: formate--tetrahydrofolate ligase (EC 6.3.4.3). Genes: fhs (C2L71_00160, A0A2K2UDN3)
  (6S)-5,6,7,8-tetrahydrofolate + formate + ATP = (6R)-10-formyltetrahydrofolate + ADP + phosphate [RHEA:20221]
Member: methenyltetrahydrofolate cyclohydrolase (EC 3.5.4.9); methylenetetrahydrofolate dehydrogenase (NADP(+)) (EC 1.5.1.5). Genes: folD (C2L71_00170, A0A2K2UDN4)
  (6R)-5,10-methenyltetrahydrofolate + H2O = (6R)-10-formyltetrahydrofolate + H(+) [RHEA:23700]
  (6R)-5,10-methylene-5,6,7,8-tetrahydrofolate + NADP(+) = (6R)-5,10-methenyltetrahydrofolate + NADPH [RHEA:22812]
